Hydrogen sulfide biosynthesis in Solemya elarraichensis gill symbiont

Class: Sulfur metabolism. Proteins placed by automatic annotation (unreviewed entries).

Sub-pathway: sulfite from sulfate
Step 1 of 3: sulfate adenylyltransferase (EC 2.7.7.4). Genes: sat (BOW52_04540, A0A1T2L903)
  sulfate + ATP + H(+) = adenosine 5'-phosphosulfate + diphosphate [RHEA:18133]
Step 2 of 3: adenylyl-sulfate kinase (EC 2.7.1.25). Genes: cysC (BOW52_03435, A0A1T2LBA6)
  adenosine 5'-phosphosulfate + ATP = 3'-phosphoadenylyl sulfate + ADP + H(+) [RHEA:24152]
